Pyrimidine catabolism in Dysgonomonas mossii DSM 22836
Subsystem of AGORA2 Dysgonomonas mossii DSM 22836, a genome-scale metabolic model of Dysgonomonas mossii DSM 22836, version 2.01. It holds 5 reactions and 4 genes.

1. Cytidine Deaminase, EC 3.5.4.5
   Cytidine + Water + proton => Ammonium + Uridine  (cytosol)
   Genes: cdd

2. DCMP Deaminase, EC 3.5.4.12
   dCMP + Water + proton <=> dUMP + Ammonium  (cytosol)
   Genes: HMPREF9456_RS07345

3. 5-Nucleotidase (dUMP), EC 3.1.3.5, 3.1.3.89
   dUMP + Water => Deoxyuridine + hydrogenphosphate  (cytosol)
   Genes: surE

4. Deoxycytidine Deaminase, EC 3.5.4.5
   Deoxycytidine + Water + proton => Deoxyuridine + Ammonium  (cytosol)
   Genes: cdd

5. DUTP Diphosphatase, EC 3.6.1.-, 3.6.1.23, 3.6.1.9
   dUTP + Water => dUMP + proton + Diphosphate  (cytosol)
   Genes: dut

Genes: cdd, HMPREF9456_RS07345, dut, surE